A KEGG organism pathway
Organism: Aspergillus niger (black aspergilli) (Eukaryotes > Fungi > Ascomycetes > Eurotiomycetes)
Genes are placed on KEGG's reference pathway by orthology. The organism may not use every step.
Only part of this genome's gene assignments is listed here.

Reactions:
- GTP => Formamidopyrimidine nucleoside triphosphate. GTP + H2O <=> Formamidopyrimidine nucleoside triphosphate (R00428, EC 3.5.4.16). Catalysed by GTP cyclohydrolase IA: An09g05310.
- Formamidopyrimidine nucleoside triphosphate => 2,5-Diaminopyrimidine nucleoside triphosphate. Formamidopyrimidine nucleoside triphosphate + H2O <=> 2,5-Diaminopyrimidine nucleoside triphosphate + Formate (R05046, EC 3.5.4.16). Catalysed by GTP cyclohydrolase IA: An09g05310.
- 2,5-Diaminopyrimidine nucleoside triphosphate <=> 2,5-Diamino-6-(5'-triphosphoryl-3',4'-trihydroxy-2'-oxopentyl)-amino-4-oxopyrimidine (R05048, EC 3.5.4.16). Catalysed by GTP cyclohydrolase IA: An09g05310.
- 2,5-Diamino-6-(5'-triphosphoryl-3',4'-trihydroxy-2'-oxopentyl)-amino-4-oxopyrimidine => 7,8-Dihydroneopterin 3'-triphosphate. 7,8-Dihydroneopterin 3'-triphosphate + H2O <=> 2,5-Diamino-6-(5'-triphosphoryl-3',4'-trihydroxy-2'-oxopentyl)-amino-4-oxopyrimidine (R04639, EC 3.5.4.16). Catalysed by GTP cyclohydrolase IA: An09g05310.
- 7,8-Dihydroneopterin 3'-triphosphate => 7,8-Dihydroneopterin. 7,8-Dihydroneopterin 3'-triphosphate + 3 H2O <=> 7,8-Dihydroneopterin + 3 Orthophosphate (R04620, EC 3.1.3.1). Catalysed by alkaline phosphatase D: An09g06330.
- Dihydropteroate => Dihydrofolate. ATP + Dihydropteroate + L-Glutamate <=> ADP + Orthophosphate + Dihydrofolate (R02237, EC 6.3.2.17). Catalysed by folylpolyglutamate synthase: An04g09750.
- GTP => 2,5-Diamino-6-(5-phospho-D-ribosylamino)pyrimidin-4(3H)-one. GTP + 4 H2O <=> Formate + 2,5-Diamino-6-(5-phospho-D-ribosylamino)pyrimidin-4(3H)-one + 2 Orthophosphate (R00425, EC 3.5.4.25). Catalysed by GTP cyclohydrolase II: An08g06370.
- (8S)-3',8-Cyclo-7,8-dihydroguanosine 5'-triphosphate => Precursor Z. (8S)-3',8-Cyclo-7,8-dihydroguanosine 5'-triphosphate + H2O <=> Precursor Z + Diphosphate (R11372, EC 4.6.1.17). Catalysed by cyclic pyranopterin monophosphate synthase: An09g03020.
- Tetrahydrofolate <=> THF-L-glutamate. ATP + Tetrahydrofolate + L-Glutamate <=> ADP + Orthophosphate + THF-L-glutamate (R00942, EC 6.3.2.17). Catalysed by folylpolyglutamate synthase: An04g09750.
- 4-Amino-4-deoxychorismate => 4-Aminobenzoate. 4-Amino-4-deoxychorismate <=> 4-Aminobenzoate + Pyruvate (R05553, EC 4.1.3.38). Catalysed by 4-amino-4-deoxychorismate lyase: An03g04810.
- THF-polyglutamate <=> THF-polyglutamate. ATP + THF-polyglutamate(n) + L-Glutamate <=> ADP + Orthophosphate + THF-polyglutamate(n+1) (R04241, EC 6.3.2.17). Catalysed by folylpolyglutamate synthase: An04g09750.

This pathway is Folate biosynthesis - Aspergillus niger (black aspergilli).
KEGG pathway ang00790
Class: Metabolism > Metabolism of cofactors and vitamins
